Menaquinone biosynthesis in Leptospira koniambonensis

Class: Quinol/quinone metabolism. Proteins placed by automatic annotation (unreviewed entries).

Sub-pathway: menaquinol from 1,4-dihydroxy-2-naphthoate
Step 2 of 2: demethylmenaquinone methyltransferase (EC 2.1.1.163). Genes: menG (EHQ52_15955, A0A4R9J3F2)
  a 2-demethylmenaquinol + S-adenosyl-L-methionine = a menaquinol + S-adenosyl-L-homocysteine + H(+) [RHEA:42640]

Not placed at a step:
Member: 5,8-dihydroxy-2-naphthoate synthase (EC 4.1.99.29). Genes: mqnD (EHQ52_16630, A0A4R9J4K2)
  cyclic dehypoxanthinylfutalosinate = 1,4-dihydroxy-6-naphthoate + dihydroxyacetone [RHEA:33087]
Member: chorismate dehydratase (EC 4.2.1.151). Genes: mqnA (EHQ52_11715, A0A4R9JA47)
  chorismate = 3-[(1-carboxyvinyl)-oxy]benzoate + H2O [RHEA:40051]
